A KEGG organism pathway
Organism: Harpegnathos saltator (Jerdon's jumping ant) (Eukaryotes > Animals > Insects > Hymenoptera)
Genes are placed on KEGG's reference pathway by orthology. The organism may not use every step.

## Genes
* OXA1L (105187817): mitochondrial inner membrane protein OXA1L [K03217]
* Srp54k (105187425): signal recognition particle 54 kDa protein [K03106; EC 3.6.5.4]
* Sec61alpha (105191762): protein transport protein Sec61 subunit alpha [K10956]
* Sec61beta (105184391): protein transport protein Sec61 subunit beta [K09481]
* 105190519: protein transport protein Sec61 subunit gamma [K07342]
* Trp1 (105183621): translocation protein SEC62 [K12275]
* Sec63 (105186758): translocation protein SEC63 homolog [K09540]
* Hsc70-3 (105181048): endoplasmic reticulum chaperone BiP isoform X2 [K09490; EC 5.6.1.10]
* Srp9 (105191092): signal recognition particle 9 kDa protein [K03109]
* Srp14 (105191647): signal recognition particle 14 kDa protein [K03104]
* Srp72 (105183258): signal recognition particle subunit SRP72 [K03108]
* Srp68 (105185497): signal recognition particle subunit SRP68 [K03107]
* Srp19 (105183109): signal recognition particle 19 kDa protein [K03105]
* SrpRalpha (105183468): signal recognition particle receptor subunit alpha homolog isoform X1 [K13431]
* SrpRbeta (105187904): signal recognition particle receptor subunit beta [K12272]
* 105184045: ATPase ASNA1 homolog isoform X1 [K01551; EC 7.3.2.7, 7.3.-.-]
* 105183278: Golgi to ER traffic protein 4 homolog [K23387]
* 105191411: ubiquitin-like protein 4A [K23388]
* 105181343: large proline-rich protein bag6-B isoform X1 [K23390]
* 105190198: small glutamine-rich tetratricopeptide repeat-containing protein alpha [K16365]
* 105191368: tail-anchored protein insertion receptor WRB-like [K22384]
* 105183856: transmembrane protein 208 isoform X1 [K27164]
* Spase12 (105187794): signal peptidase complex subunit 1 [K12946; EC 3.4.-.-]
* Spase25 (105187259): probable signal peptidase complex subunit 2 [K12947; EC 3.4.-.-]
* Spase22-23 (105185804): signal peptidase complex subunit 3 [K12948; EC 3.4.-.-]
* twr (105187692): signal peptidase complex catalytic subunit SEC11A isoform X1 [K13280; EC 3.4.21.89]
* 105186643: mitochondrial inner membrane protease subunit 1 [K09647; EC 3.4.21.-]

This pathway is Protein export - Harpegnathos saltator (Jerdon's jumping ant).
KEGG pathway hst03060
Class: Genetic Information Processing > Folding, sorting and degradation

The protein export is the active transport of proteins from the cytoplasm to the exterior of the cell, or to the periplasmic compartment in Gram-negative bacteria. The sec dependent pathway is the general protein export system that transports newly synthesized proteins into or across the cell membrane. The translocation channel is formed from a conserved trimeric membrane protein complex, called the Sec61/SecY complex. The twin-arginine translocation (Tat) pathway is another protein transport system that transports folded proteins in bacteria, archaea, and chloroplasts. Many Tat systems comprise three functionally different membrane proteins, TatA, TatB, and TatC, but TatA and TatE seem to have overlapping functions, with TatA having by far the more important role.
